5-methoxycarbonylmethyl-2-thiouridine-tRNA biosynthesis in Oryza meyeriana var. granulata

Class: tRNA modification. Proteins placed by automatic annotation (unreviewed entries).

Member: molybdopterin synthase sulfurtransferase (EC 2.8.1.11); molybdopterin-synthase adenylyltransferase (EC 2.7.7.80). Genes: MOCS3 (E2562_011339, A0A6G1BVF3), MOCS3 (E2562_018581, A0A6G1F986)
  [molybdopterin-synthase sulfur-carrier protein]-C-terminal Gly-Gly-AMP + S-sulfanyl-L-cysteinyl-[cysteine desulfurase] + AH2 = [molybdopterin-synthase sulfur-carrier protein]-C-terminal-Gly-aminoethanethioate + L-cysteinyl-[cysteine desulfurase] + A + AMP + 2 H(+) [RHEA:48612]
  [molybdopterin-synthase sulfur-carrier protein]-C-terminal Gly-Gly + ATP + H(+) = [molybdopterin-synthase sulfur-carrier protein]-C-terminal Gly-Gly-AMP + diphosphate [RHEA:43616]
Member: tRNA carboxymethyluridine synthase (EC 2.3.1.311). Genes: E2562_010914 (A0A6G1BUN1)
  uridine(34) in tRNA + acetyl-CoA + S-adenosyl-L-methionine + H2O = 5-(carboxymethyl)uridine(34) in tRNA + 5'-deoxyadenosine + L-methionine + CoA + 2 H(+) [RHEA:61020]
Other members. Genes: E2562_020142 (A0A6G1BLX5), NCS6 (E2562_005837, A0A6G1CDJ1), E2562_030081 (A0A6G1CTH1), E2562_035240 (A0A6G1CWH0), E2562_009016 (A0A6G1CZE3), E2562_013564 (A0A6G1D2S6), E2562_027798 (A0A6G1DPU0), E2562_022709 (A0A6G1E2G1)
